Acetyl-CoA biosynthesis in Hominimerdicola alba 8

Class: Metabolic intermediate biosynthesis. Proteins placed by automatic annotation (unreviewed entries).

Sub-pathway: acetyl-CoA from acetate
Step 1 of 2: acetate kinase (EC 2.7.2.1). Genes: ackA (CUS_6791, E9SBX5)
  acetate + ATP = acetyl phosphate + ADP [RHEA:11352]
